Glycogen biosynthesis in Microbacterium endophyticum

Class: Glycan biosynthesis. Proteins placed by automatic annotation (unreviewed entries).

Member: glucose-1-phosphate adenylyltransferase (EC 2.7.7.27). Genes: glgC (FHX49_002335, A0A7W4YNN1)
  alpha-D-glucose 1-phosphate + ATP + H(+) = ADP-alpha-D-glucose + diphosphate [RHEA:12120]
Member: maltokinase (EC 2.7.1.175). Genes: FHX49_002529 (A0A7W4V4Z4)
  D-maltose + ATP = alpha-maltose 1-phosphate + ADP + H(+) [RHEA:31915]
Other members. Genes: glgB (FHX49_000144, A0A7W4YKY6)
